Organism: Rohdeia mirabilis. Proteins placed by automatic annotation (unreviewed entries).

Sub-pathway: 5-aminolevulinate from L-glutamyl-tRNA(Glu)
Step 1 of 2: glutamyl-tRNA reductase (EC 1.2.1.70). Genes: hemA (Pla163_36860, A0A518D4Y0)
  (S)-4-amino-5-oxopentanoate + tRNA(Glu) + NADP(+) = L-glutamyl-tRNA(Glu) + NADPH + H(+) [RHEA:12344]
Step 2 of 2: glutamate-1-semialdehyde 2,1-aminomutase (EC 5.4.3.8). Genes: hemL (Pla163_36900, A0A518D4Z7)
  (S)-4-amino-5-oxopentanoate = 5-aminolevulinate [RHEA:14265]

Sub-pathway: coproporphyrinogen-III from 5-aminolevulinate
Step 1 of 4: porphobilinogen synthase (EC 4.2.1.24). Genes: hemB (Pla163_27520, A0A518D2B3)
  2 5-aminolevulinate = porphobilinogen + 2 H2O + H(+) [RHEA:24064]
Step 3 of 4: uroporphyrinogen-III synthase (EC 4.2.1.75). Genes: Pla163_36880 (A0A518D4Y5)
  hydroxymethylbilane = uroporphyrinogen III + H2O [RHEA:18965]
Step 4 of 4: uroporphyrinogen decarboxylase (EC 4.1.1.37). Genes: hemE (Pla163_36730, A0A518D4W9)
  uroporphyrinogen III + 4 H(+) = coproporphyrinogen III + 4 CO2 [RHEA:19865]

Sub-pathway: protoporphyrinogen-IX from coproporphyrinogen-III (O2 route)
Step 1 of 1: coproporphyrinogen oxidase (EC 1.3.3.3). Genes: hemF (Pla163_06220, A0A518CWD1)
  coproporphyrinogen III + O2 + 2 H(+) = protoporphyrinogen IX + 2 CO2 + 2 H2O [RHEA:18257]

Pathway: protoporphyrin-IX biosynthesis (porphyrin-containing compound metabolism) in Rohdeia mirabilis.
